# Carbohydrate metabolism > starch metabolism > degradation > phosphorylation > dikinase regulator (ESV1)

Organism: Miscanthus sinensis
Source: MapMan bin assignment (PLAZA 5.0)

Genes assigned to this bin (2):
- Misin02G506000
- Misin01G494100

Identifier: 3.2.3.1.3
Parent bin: Carbohydrate metabolism > starch metabolism > degradation > phosphorylation
